Thiamine diphosphate biosynthesis in Sphaerisporangium krabiense

Class: Cofactor biosynthesis. Proteins placed by automatic annotation (unreviewed entries).

Sub-pathway: 4-amino-2-methyl-5-diphosphomethylpyrimidine from 5-amino-1-(5-phospho-D-ribosyl)imidazole
Step 2 of 3: hydroxymethylpyrimidine kinase (EC 2.7.1.49); phosphooxymethylpyrimidine kinase (EC 2.7.4.7). Genes: BJ981_003543 (A0A7W8Z5L9)
  4-amino-5-hydroxymethyl-2-methylpyrimidine + ATP = 4-amino-2-methyl-5-(phosphooxymethyl)pyrimidine + ADP + H(+) [RHEA:23096]
  4-amino-2-methyl-5-(phosphooxymethyl)pyrimidine + ATP = 4-amino-2-methyl-5-(diphosphooxymethyl)pyrimidine + ADP [RHEA:19893]

Sub-pathway: thiamine phosphate from 4-amino-2-methyl-5-diphosphomethylpyrimidine and 4-methyl-5-(2-phosphoethyl)-thiazole
Step 1 of 1: thiamine phosphate synthase (EC 2.5.1.3). Genes: thiE (BJ981_004920, A0A7W8Z861)
  4-methyl-5-(2-phosphooxyethyl)-thiazole + 4-amino-2-methyl-5-(diphosphooxymethyl)pyrimidine + H(+) = thiamine phosphate + diphosphate [RHEA:22328]
  2-[(2R,5Z)-2-carboxy-4-methylthiazol-5(2H)-ylidene]ethyl phosphate + 4-amino-2-methyl-5-(diphosphooxymethyl)pyrimidine + 2 H(+) = thiamine phosphate + CO2 + diphosphate [RHEA:47844]
  2-(2-carboxy-4-methylthiazol-5-yl)ethyl phosphate + 4-amino-2-methyl-5-(diphosphooxymethyl)pyrimidine + 2 H(+) = thiamine phosphate + CO2 + diphosphate [RHEA:47848]

Sub-pathway: thiamine diphosphate from thiamine phosphate
Step 1 of 1: thiamine-phosphate kinase (EC 2.7.4.16). Genes: thiL (BJ981_003541, A0A7W8Z5Q2)
  thiamine phosphate + ATP = thiamine diphosphate + ADP [RHEA:15913]

Not placed at a step:
Member: glycine oxidase (EC 1.4.3.19). Genes: BJ981_004917 (A0A7W8Z8V6)
  glycine + O2 + H2O = glyoxylate + H2O2 + NH4(+) [RHEA:11532]
Member: tRNA uracil 4-sulfurtransferase (EC 2.8.1.4). Genes: thiI (BJ981_004898, A0A7W9DSI6)
  [ThiI sulfur-carrier protein]-S-sulfanyl-L-cysteine + a uridine in tRNA + 2 reduced [2Fe-2S]-[ferredoxin] + ATP + H(+) = [ThiI sulfur-carrier protein]-L-cysteine + a 4-thiouridine in tRNA + 2 oxidized [2Fe-2S]-[ferredoxin] + AMP + diphosphate [RHEA:24176]
  [ThiS sulfur-carrier protein]-C-terminal Gly-Gly-AMP + S-sulfanyl-L-cysteinyl-[cysteine desulfurase] + AH2 = [ThiS sulfur-carrier protein]-C-terminal-Gly-aminoethanethioate + L-cysteinyl-[cysteine desulfurase] + A + AMP + 2 H(+) [RHEA:43340]
Member: thiazole synthase (EC 2.8.1.10). Genes: thiG (BJ981_004915, A0A7W8Z8B7)
  [ThiS sulfur-carrier protein]-C-terminal-Gly-aminoethanethioate + 2-iminoacetate + 1-deoxy-D-xylulose 5-phosphate = [ThiS sulfur-carrier protein]-C-terminal Gly-Gly + 2-[(2R,5Z)-2-carboxy-4-methylthiazol-5(2H)-ylidene]ethyl phosphate + 2 H2O + H(+) [RHEA:26297]
Member: aminopyrimidine aminohydrolase (EC 3.5.99.2). Genes: BJ981_001400 (A0A7W9DNR2)
  4-amino-5-aminomethyl-2-methylpyrimidine + H2O = 4-amino-5-hydroxymethyl-2-methylpyrimidine + NH4(+) [RHEA:31799]
  thiamine + H2O = 5-(2-hydroxyethyl)-4-methylthiazole + 4-amino-5-hydroxymethyl-2-methylpyrimidine + H(+) [RHEA:17509]
